A KEGG organism pathway
Organism: Candidatus Carsonella ruddii DC (Prokaryotes > Bacteria > other Gammaproteobacteria > Carsonella)
The steps and any description are KEGG's general ones. This genome's genes are matched to them by orthology.

[Reactions]
IMP => N6-(1,2-Dicarboxyethyl)-AMP. GTP + IMP + L-Aspartate <=> GDP + Orthophosphate + N6-(1,2-Dicarboxyethyl)-AMP (R01135, EC 6.3.4.4). Catalysed by adenylosuccinate synthase: purA (CRDC_00185).
D-Ribose 5-phosphate => 5-Phospho-alpha-D-ribose 1-diphosphate. ATP + D-Ribose 5-phosphate <=> AMP + 5-Phospho-alpha-D-ribose 1-diphosphate (R01049, EC 2.7.6.1). Catalysed by ribose-phosphate pyrophosphokinase: CRDC_00260.
ADP => dADP. dADP + Thioredoxin disulfide + H2O <=> Thioredoxin + ADP (R02017, EC 1.17.4.1). Catalysed by ribonucleoside-diphosphate reductase alpha chain: CRDC_00080.
GDP => dGDP. dGDP + Thioredoxin disulfide + H2O <=> GDP + Thioredoxin (R02019, EC 1.17.4.1). Catalysed by ribonucleoside-diphosphate reductase alpha chain: CRDC_00080.

The pathway described above: Purine metabolism - Candidatus Carsonella ruddii DC
KEGG pathway cri00230
Class: Metabolism > Nucleotide metabolism

[Modules complete in this genome]
PRPP biosynthesis, ribose-5P => PRPP (M00005)
